3-deoxy-D-manno-octulosonate biosynthesis in Neosynechococcus sphagnicola sy1

Class: Carbohydrate biosynthesis. Proteins placed by automatic annotation (unreviewed entries).

Sub-pathway: 3-deoxy-D-manno-octulosonate from D-ribulose 5-phosphate
Step 2 of 3: 3-deoxy-8-phosphooctulonate synthase (EC 2.5.1.55). Genes: kdsA (DO97_15695, A0A098TI45)
  D-arabinose 5-phosphate + phosphoenolpyruvate + H2O = 3-deoxy-alpha-D-manno-2-octulosonate-8-phosphate + phosphate [RHEA:14053]
